MapMan bin: Photosynthesis > photophosphorylation > photosystem II > PS-II complex > component PsbY
Species: Cenchrus purpureus
Database: MapMan bin assignment (PLAZA 5.0)
Identifier: 1.1.1.2.13
Parent bin: Photosynthesis > photophosphorylation > photosystem II > PS-II complex

Genes assigned to this bin (2):
- GWHGAORA013409
- GWHGAORA035641
